Carbohydrate-active enzymes of one genome, by CAZy family (locus or protein name [GenBank protein]).
Glycoside Hydrolases (GH) in 11 proteins; GlycosylTransferases (GT) in 41 proteins; Carbohydrate Esterases (CE) in 1 proteins; Carbohydrate-Binding Modules (CBM) in 5 proteins

GH1 (1): AYR54_10970 [ANK65715.1]
GH13 (1): AYR54_12640 [ANK66153.1]
GH25 (2): AYR54_06870 [ANK64989.1]; AYR54_02080 [ANK64151.1]
GH31 (1): AYR54_09100 [ANK65928.1]
GH65 (2): AYR54_10350 [ANK65603.1]; AYR54_10355 [ANK65604.1]
GH73 (2): AYR54_04835 [ANK64627.1]; AYR54_06960 [ANK65006.1]
GH73+CBM50+CBM50+CBM50+CBM50+CBM50 (1): AYR54_09115 [ANK65929.1]
GH170 (1): AYR54_10400 [ANK65612.1]
GT2 (16): AYR54_00890 [ANK63939.1]; AYR54_01300 [ANK64009.1]; AYR54_00955 [ANK63951.1]; AYR54_00960 [ANK63952.1]; AYR54_12930 [ANK66205.1]; AYR54_09600 [ANK65468.1]; AYR54_06835 [ANK64983.1]; AYR54_09530 [ANK65455.1]; AYR54_01975 [ANK64131.1]; AYR54_09210 [ANK65397.1]; AYR54_02035 [ANK64142.1]; AYR54_01310 [ANK65834.1]; AYR54_09565 [ANK65461.1]; AYR54_02040 [ANK64143.1]; AYR54_10295 [ANK65594.1]; AYR54_01295 [ANK64008.1]
GT4 (11): AYR54_00985 [ANK63957.1]; AYR54_00980 [ANK63956.1]; AYR54_09540 [ANK65457.1]; AYR54_08545 [ANK65279.1]; AYR54_06740 [ANK64965.1]; AYR54_10765 [ANK65676.1]; AYR54_08550 [ANK65280.1]; AYR54_01995 [ANK64135.1]; AYR54_06745 [ANK64966.1]; AYR54_09535 (fragment) [ANK65456.1]; AYR54_01990 [ANK64134.1]
GT8 (6): AYR54_09105 [ANK65379.1]; AYR54_09665 [ANK65480.1]; AYR54_00540 [ANK63873.1]; AYR54_11725 [ANK65986.1]; AYR54_00545 [ANK63874.1]; AYR54_11740 [ANK65989.1]
GT28 (1): AYR54_05435 [ANK64737.1]
GT51 (3): AYR54_02465 [ANK64224.1]; AYR54_04245 [ANK64516.1]; AYR54_02850 [ANK64270.1]
GT111 (1): AYR54_01965 [ANK64129.1]
GT119 (2): AYR54_05265 [ANK64706.1]; AYR54_05750 [ANK64796.1]
GT125 (1): AYR54_01305 [ANK64010.1]
CE9 (1): AYR54_01260 [ANK64001.1]
CBM50 (4): AYR54_08250 [ANK65227.1]; AYR54_04510 [ANK64566.1]; AYR54_08390 [ANK65250.1]; AYR54_11475 [ANK65962.1]

This is Loigolactobacillus backii TMW 1.1991.